A KEGG organism pathway
Organism: Streptomyces yangpuensis (Prokaryotes > Bacteria > Actinomycetota > Streptomyces)
The steps and any description are KEGG's general ones. This genome's genes are matched to them by orthology.

Reactions:
* Propenoyl-CoA <=> 3-Hydroxypropionyl-CoA. 3-Hydroxypropionyl-CoA <=> Propenoyl-CoA + H2O (R03045, EC 4.2.1.17). Catalysed by enoyl-CoA hydratase: NRK68_23905; 3-hydroxyacyl-CoA dehydrogenase / enoyl-CoA hydratase / 3-hydroxybutyryl-CoA epimerase: NRK68_28555.
* 3-Oxopropanoate => Acetyl-CoA. 3-Oxopropanoate + CoA + NAD+ <=> Acetyl-CoA + CO2 + NADH + H+ (R00705, EC 1.2.1.18, 1.2.1.27). Catalysed by malonate-semialdehyde dehydrogenase (acetylating) / methylmalonate-semialdehyde dehydrogenase: NRK68_12170.
* 3-Oxopropanoate => Acetyl-CoA. 3-Oxopropanoate + CoA + NADP+ <=> Acetyl-CoA + CO2 + NADPH + H+ (R00706, EC 1.2.1.18). Catalysed by malonate-semialdehyde dehydrogenase (acetylating) / methylmalonate-semialdehyde dehydrogenase: NRK68_12170.
* beta-Alanine <=> 3-Oxopropanoate. beta-Alanine + 2-Oxoglutarate <=> 3-Oxopropanoate + L-Glutamate (R00908, EC 2.6.1.19, 2.6.1.55). Catalysed by 4-aminobutyrate aminotransferase: NRK68_27945; 4-aminobutyrate aminotransferase / (S)-3-amino-2-methylpropionate transaminase / 5-aminovalerate transaminase: gabT (NRK68_25030); taurine---2-oxoglutarate transaminase: NRK68_17715, NRK68_18140.
* beta-Alanine => Pantothenate. ATP + (R)-Pantoate + beta-Alanine <=> AMP + Diphosphate + Pantothenate (R02473, EC 6.3.2.1). Catalysed by pantoate--beta-alanine ligase: panC (NRK68_18870).
* L-Aspartate => beta-Alanine. L-Aspartate <=> beta-Alanine + CO2 (R00489, EC 4.1.1.11, 4.1.1.15). Catalysed by aspartate 1-decarboxylase: NRK68_29810; glutamate decarboxylase: NRK68_32025.
* 5,6-Dihydrouracil <=> 3-Ureidopropionate. 5,6-Dihydrouracil + H2O <=> 3-Ureidopropionate (R02269, EC 3.5.2.2). Catalysed by dihydropyrimidinase: hydA (NRK68_27950).
* 3-Ureidopropionate <=> beta-Alanine. 3-Ureidopropionate + H2O <=> beta-Alanine + CO2 + Ammonia (R00905, EC 3.5.1.6). Catalysed by beta-ureidopropionase: NRK68_27940; beta-ureidopropionase / N-carbamoyl-L-amino-acid hydrolase: NRK68_13575, NRK68_35710.
* 3-Aminopropanal => beta-Alanine. 3-Aminopropanal + NAD+ + H2O <=> beta-Alanine + NADH + H+ (R00904, EC 1.2.1.3). Catalysed by aldehyde dehydrogenase (NAD+): NRK68_04385, NRK68_06315, NRK68_07605, NRK68_10650, NRK68_18635, NRK68_21080.
* 4-Aminobutyraldehyde => 4-Aminobutanoate. 4-Aminobutyraldehyde + NAD+ + H2O <=> 4-Aminobutanoate + NADH + H+ (R02549, EC 1.2.1.3). Catalysed by aldehyde dehydrogenase (NAD+): NRK68_04385, NRK68_06315, NRK68_07605, NRK68_10650, NRK68_18635, NRK68_21080.

This pathway is beta-Alanine metabolism - Streptomyces yangpuensis.
KEGG pathway syan00410
Class: Metabolism > Metabolism of other amino acids
